Pathway: Ether lipid metabolism - Streptomyces lunaelactis
KEGG pathway slk00565
Organism: Streptomyces lunaelactis (Prokaryotes > Bacteria > Actinomycetota > Streptomyces)
The steps and any description are KEGG's general ones. This genome's genes are matched to them by orthology.
Class: Metabolism > Lipid metabolism

Reactions
O-1-Alk-1-enyl-2-acyl-sn-glycero-3-phosphoethanolamine => 1-Alkenyl-2-acylglycerol. O-1-Alk-1-enyl-2-acyl-sn-glycero-3-phosphoethanolamine + H2O <=> 1-Alkenyl-2-acylglycerol + Ethanolamine phosphate (R07381, EC 3.1.4.3). Catalysed by phospholipase C: SLUN_03570, SLUN_16780, SLUN_27860.
Acylglycerone phosphate => O-Alkylglycerone phosphate. Acylglycerone phosphate + Long-chain alcohol <=> O-Alkylglycerone phosphate + Long-chain acid anion (R04311, EC 2.5.1.26). Catalysed by alkyldihydroxyacetonephosphate synthase: SLUN_37150, SLUN_37625.
